Organism: Zeimonas arvi. Proteins placed by automatic annotation (unreviewed entries).

Sub-pathway: lipid IV(A) from (3R)-3-hydroxytetradecanoyl-[acyl-carrier-protein] and UDP-N-acetyl-alpha-D-glucosamine
Step 1 of 6: acyl-[acyl-carrier-protein]--UDP-N-acetylglucosamine O-acyltransferase (EC 2.3.1.129). Genes: lpxA (FHP08_05915, A0A5C8P1A9)
  a (3R)-hydroxyacyl-[ACP] + UDP-N-acetyl-alpha-D-glucosamine = a UDP-3-O-[(3R)-3-hydroxyacyl]-N-acetyl-alpha-D-glucosamine + holo-[ACP] [RHEA:67812]
Step 2 of 6: UDP-3-O-acyl-N-acetylglucosamine deacetylase (EC 3.5.1.108). Genes: lpxC (FHP08_04160, A0A5C8P5D3)
  a UDP-3-O-[(3R)-3-hydroxyacyl]-N-acetyl-alpha-D-glucosamine + H2O = a UDP-3-O-[(3R)-3-hydroxyacyl]-alpha-D-glucosamine + acetate [RHEA:67816]
Step 4 of 6: UDP-2,3-diacylglucosamine diphosphatase (EC 3.6.1.54). Genes: lpxH (FHP08_04580, A0A5C8P288)
  UDP-2-N,3-O-bis[(3R)-3-hydroxytetradecanoyl]-alpha-D-glucosamine + H2O = 2-N,3-O-bis[(3R)-3-hydroxytetradecanoyl]-alpha-D-glucosaminyl 1-phosphate + UMP + 2 H(+) [RHEA:25213]
Step 6 of 6: tetraacyldisaccharide 4'-kinase (EC 2.7.1.130). Genes: lpxK (FHP08_09275, A0A5C8NYQ5)
  a lipid A disaccharide + ATP = a lipid IVA + ADP + H(+) [RHEA:67840]

Pathway: lipid IV(A) biosynthesis (glycolipid biosynthesis) in Zeimonas arvi.
